Enterobacter hormaechei subsp. hoffmannii ECR091
================================================

Carbohydrate-active enzymes of this genome, by CAZy family (locus or protein name [GenBank protein]).
Taxonomy ID: 1333849
Lineage: cellular organisms; Bacteria; Pseudomonadati; Pseudomonadota; Gammaproteobacteria; Enterobacterales; Enterobacteriaceae; Enterobacter; Enterobacter cloacae complex; Enterobacter hormaechei; Enterobacter hormaechei subsp. hoffmannii
Glycoside Hydrolases (GH) in 67 proteins; GlycosylTransferases (GT) in 43 proteins; Polysaccharide Lyases (PL) in 1 proteins; Carbohydrate Esterases (CE) in 5 proteins; Carbohydrate-Binding Modules (CBM) in 13 proteins

GH1
  ECR091_00440 [AIN26172.1]
  ECR091_17720 [AIN29426.1]
  ECR091_17315 [AIN29351.1]
  ECR091_16790 [AIN29249.1]
  ECR091_15640 [AIN29041.1]
  ECR091_06870 [AIN27379.1]
GH2
  ECR091_05120 (LacZ) [AIN27055.1]
  ECR091_23320 (LacZ) [AIN30479.1]
GH3
  ECR091_08290 [AIN27653.1]
  ECR091_14465 [AIN28815.1]
  ECR091_08945 [AIN27776.1]
GH4
  ECR091_08750 [AIN27739.1]
  ECR091_15835 [AIN29077.1]
  ECR091_00315 [AIN26150.1]
GH5
  ECR091_02795 [AIN26613.1]
GH8
  ECR091_20945 [AIN30042.1]
GH13
  ECR091_17465 [AIN29381.1]
  ECR091_13520 [AIN28644.1]
  ECR091_21105 (MalS) [AIN30067.1]
  ECR091_10725 [AIN28119.1]
  ECR091_11510 [AIN28266.1]
  ECR091_02610 [AIN26581.1]
GH18
  ECR091_08575 [AIN27706.1]
GH18+CBM5+CBM5
  ECR091_07260 [AIN27456.1]
GH19+CBM73
  ECR091_07270 [AIN27458.1]
GH23
  ECR091_18060 (MltC) [AIN29493.1]
  ECR091_07265 [AIN27457.1]
  ECR091_15975 [AIN29105.1]
  ECR091_03270 [AIN26702.1]
  ECR091_12570 [AIN28462.1]
GH23+CBM50+CBM50
  ECR091_04245 (MltD) [AIN26889.1]
GH24
  ECR091_20880 (fragment) [AIN30029.1]
  ECR091_04480 [AIN26932.1]
GH28
  ECR091_10625 [AIN28099.1]
GH31
  ECR091_08520 [AIN27697.1]
  ECR091_21780 [AIN30194.1]
  ECR091_00720 [AIN26225.1]
  ECR091_06895 [AIN27384.1]
GH32
  ECR091_10800 [AIN28134.1]
GH36
  ECR091_19150 [AIN29696.1]
GH37
  ECR091_12555 (TreA) [AIN28461.1]
  ECR091_20865 (TreF) [AIN30026.1]
GH38
  ECR091_06410 [AIN27294.1]
GH43
  ECR091_03745 [AIN26796.1]
GH43+CBM91
  ECR091_02705 [AIN26597.1]
GH65
  ECR091_11475 [AIN28259.1]
GH73
  ECR091_21100 [AIN30066.1]
  ECR091_08155 (FlgJ) [AIN27626.1]
GH77
  ECR091_20430 (MalQ) [AIN29940.1]
GH88
  ECR091_18510 [AIN29572.1]
GH102
  ECR091_17185 (MltA) [AIN29328.1]
GH103
  ECR091_16710 [AIN29233.1]
GH105
  ECR091_13020 [AIN28552.1]
GH127
  ECR091_21175 [AIN30081.1]
GH154
  ECR091_18520 [AIN29574.1]
GH186
  ECR091_08000 (MdoG) [AIN27596.1]
  ECR091_10360 (MdoD) [AIN28047.1]
GHnc
  ECR091_22555 [AIN30339.1]
  ECR091_23275 [AIN30472.1]
  ECR091_23415 (fragment) [AIN30497.1]
  ECR091_08240 [AIN27643.1]
GT2
  ECR091_11770 [AIN28317.1]
  ECR091_18185 [AIN29514.1]
  ECR091_08005 [AIN27597.1]
  ECR091_00840 [AIN26249.1]
  ECR091_00830 [AIN26247.1]
  ECR091_00870 [AIN26255.1]
  ECR091_20725 [AIN29998.1]
  ECR091_20955 (BcsA) [AIN30044.1]
  ECR091_14115 [AIN28755.1]
  ECR091_14095 [AIN28751.1]
  ECR091_00915 [AIN26264.1]
  ECR091_04465 [AIN26929.1]
GT4
  ECR091_00910 [AIN26263.1]
  ECR091_13995 [AIN28731.1]
  ECR091_14070 [AIN28746.1]
  ECR091_00850 [AIN26251.1]
  ECR091_00845 [AIN26250.1]
  ECR091_13990 [AIN28730.1]
  ECR091_14040 [AIN28740.1]
  ECR091_14010 [AIN28734.1]
  ECR091_14005 [AIN28733.1]
GT5
  ECR091_20470 (GlgA) [AIN29948.1]
GT9
  ECR091_00885 [AIN26258.1]
  ECR091_00855 [AIN26252.1]
  ECR091_00880 [AIN26257.1]
GT17
  ECR091_09825 [AIN27945.1]
GT19
  ECR091_04095 (LpxB) [AIN26865.1]
GT20
  ECR091_13140 [AIN28576.1]
GT26
  ECR091_01035 [AIN26288.1]
GT28
  ECR091_03645 (MurG) [AIN26776.1]
GT30
  ECR091_00835 [AIN26248.1]
GT35
  ECR091_20435 [AIN29941.1]
  ECR091_20465 [AIN29947.1]
GT51
  ECR091_03940 (MrcB) [AIN26834.1]
  ECR091_19470 (MtgA) [AIN29758.1]
  ECR091_20330 (MrcA) [AIN29920.1]
  ECR091_15820 [AIN29074.1]
GT56
  ECR091_01025 [AIN26286.1]
GT119
  ECR091_03640 [AIN26775.1]
  ECR091_06065 [AIN27235.1]
GT120
  ECR091_01030 [AIN26287.1]
GT121
  ECR091_00865 [AIN26254.1]
GTnc
  ECR091_14105 [AIN28753.1]
PL22
  ECR091_17390 [AIN29366.1]
CE4+GH153
  ECR091_18180 (PgaB) [AIN29513.1]
CE8
  ECR091_06585 [AIN27323.1]
CE9
  ECR091_06220 (NagA) [AIN27258.1]
  ECR091_19125 [AIN29691.1]
CE11
  ECR091_03675 (LpxC) [AIN26782.1]
CBM34+GH13
  ECR091_04780 [AIN26987.1]
CBM48+GH13
  ECR091_20480 [AIN29950.1]
  ECR091_10730 [AIN28120.1]
  ECR091_10720 [AIN28118.1]
CBM50
  ECR091_16925 (NlpD) [AIN29276.1]
  ECR091_18500 [AIN29570.1]
  ECR091_17650 [AIN29413.1]
  ECR091_12920 [AIN28532.1]
CBMnc+GH13
  ECR091_20485 [AIN29951.1]